L-histidine degradation into L-glutamate in Lutibacter agarilyticus

Class: Amino-acid degradation. Proteins placed by automatic annotation (unreviewed entries).

Sub-pathway: N-formimidoyl-L-glutamate from L-histidine
Step 1 of 3: histidine ammonia-lyase (EC 4.3.1.3). Genes: SAMN06265371_107203 (A0A238Y1F5)
  L-histidine = trans-urocanate + NH4(+) [RHEA:21232]
Step 2 of 3: urocanate hydratase (EC 4.2.1.49). Genes: SAMN06265371_10977 (A0A238YIX4)
  4-imidazolone-5-propanoate = trans-urocanate + H2O [RHEA:13101]
Step 3 of 3: imidazolonepropionase (EC 3.5.2.7). Genes: hutI (SAMN06265371_10428, A0A238WU36)
  4-imidazolone-5-propanoate + H2O = N-formimidoyl-L-glutamate [RHEA:23660]

Not placed at a step:
Other members. Genes: SAMN06265371_111118 (A0A238YZ86)
